MapMan bin: RNA processing > mRNA silencing > miRNA pathway
Species: Capsicum annuum
Database: MapMan bin assignment (PLAZA 5.0)
Identifier: 16.9.2
Parent bin: RNA processing > mRNA silencing
Child terms with annotated genes: RNA processing > mRNA silencing > miRNA pathway > DCL1-HYL1 miRNA biogenesis complex (6); RNA processing > mRNA silencing > miRNA pathway > pri-miRNA-DCL1 association factor (DAWDLE) (1); RNA processing > mRNA silencing > miRNA pathway > pri-miRNA recruitment factor (STV1) (4); RNA processing > mRNA silencing > miRNA pathway > HYL1-interacting scaffold factor (CARP9) (1); RNA processing > mRNA silencing > miRNA pathway > miRNA nuclear export factor (HASTY) (1); RNA processing > mRNA silencing > miRNA pathway > miRNA nuclease (SDN1) (2); RNA processing > mRNA silencing > miRNA pathway > miRNA recruiting factor (AGO1/AGO10) (3); RNA processing > mRNA silencing > miRNA pathway > AGO1-regulatory protein (SQN) (2); RNA processing > mRNA silencing > miRNA pathway > miRNA uridylation and cytidylation (2)

RNA processing > mRNA silencing > miRNA pathway > DCL1-HYL1 miRNA biogenesis complex (6):
- CAN.G465.10
- CAN.G475.15
- CAN.G65.214
- CAN.G65.215
- CAN.G651.1
- CAN.G781.3

RNA processing > mRNA silencing > miRNA pathway > pri-miRNA-DCL1 association factor (DAWDLE) (1):
CAN.G1781.10

RNA processing > mRNA silencing > miRNA pathway > pri-miRNA recruitment factor (STV1) (4):
CAN.G738.9, CAN.G824.51, CAN.G541.19, CAN.G512.6

RNA processing > mRNA silencing > miRNA pathway > HYL1-interacting scaffold factor (CARP9) (1):
CAN.G1668.10

RNA processing > mRNA silencing > miRNA pathway > miRNA nuclear export factor (HASTY) (1):
- CAN.G134.202

RNA processing > mRNA silencing > miRNA pathway > miRNA nuclease (SDN1) (2):
- CAN.G1778.3
- CAN.G1778.2

RNA processing > mRNA silencing > miRNA pathway > miRNA recruiting factor (AGO1/AGO10) (3):
- CAN.G377.34
- CAN.G637.6
- CAN.G65.78

RNA processing > mRNA silencing > miRNA pathway > AGO1-regulatory protein (SQN) (2):
- CAN.G836.60
- CAN.G322.31

RNA processing > mRNA silencing > miRNA pathway > miRNA uridylation and cytidylation (2):
- CAN.G1561.11
- CAN.G608.2
